# Cell wall organisation > pectin > xylogalacturonan > biosynthesis

Organism: Brassica napus
Source: MapMan bin assignment (PLAZA 5.0)

Cell wall organisation > pectin > xylogalacturonan > biosynthesis > xylogalacturonan xylosyltransferase (17):
- A02p00850
- A03p01390
- A03p09960
- A06p36040
- A08p10010
- A09p57860
- A10p19680
- A10p26570
- A10p32280
- C02p04870
- C03p01730
- C03p11530
- C07p42530
- C08p41100
- C09p55940
- C09p65720
- C09p73120

Identifier: 21.3.4.1
Parent bin: Cell wall organisation > pectin > xylogalacturonan
Child terms with annotated genes: Cell wall organisation > pectin > xylogalacturonan > biosynthesis > xylogalacturonan xylosyltransferase (17)
